1986146.3 (emmamglass/ProbioticsAndWomensHealth): Fatty acid biosynthesis
Organism: Desulfobulbus oralis
41 reactions and 22 genes.
The model file names no subsystems; reactions are grouped by the subsystem or pathway that their identifiers have in BiGG, VMH, KEGG or MetaCyc, so a group may be only a fragment of its pathway.
Gene identifiers with a prefix, such as deo:CAY53_10315, appear to be sequence matches in KEGG and can belong to other species.

1. Fatty-Acid Synthase (rxn31323_c), EC 2.3.1.85, 2.3.1.86, 4.2.1.58
   (R)-3-Hydroxyoctanoyl-[acyl-carrier protein] <-> (2E)-Octenoyl-[acp] + H2O  (cytosol)
   Genes: deo:CAY53_10315 or deo:CAY53_11710 or deu:DBW_1765 or deo:CAY53_09150

2. Enoyl-[Acyl-Carrier-Protein] Reductase (Nadph) (N-C8:0) (rxn34718_c), EC 1.3.1.10, 1.3.1.39, 2.3.1.85
   NADPH + H+ + (2E)-Octenoyl-[acp] <-> NADP + Octanoyl-ACP  (cytosol)
   Genes: deo:CAY53_08345

3. 3-oxo-decanoyl-[acyl-carrier protein] synthase (rxn38486_c), EC 2.3.1.179, 2.3.1.180, 2.3.1.41
   Octanoyl-ACP + Malonyl-acyl-carrierprotein- <-> 3-oxodecanoyl-acp + CO2 + ACP  (cytosol)
   Genes: salu:DC74_5495 or dsf:UWK_00137 or deo:CAY53_11730 or deo:CAY53_10340 or aok:A3BBH6_12050 or deo:CAY53_03965 or deo:CAY53_11725 or deo:CAY53_00340 or deo:CAY53_03675

4. (3R)-3-Hydroxydecanoyl-[acyl-carrier-protein]:NADP+ oxidoreductase (rxn31255_c), EC 1.1.1.100, 2.3.1.85, 2.3.1.86
   NADP + (R)-3-Hydroxydecanoyl-[acyl-carrier protein] <-> NADPH + H+ + 3-oxodecanoyl-acp  (cytosol)
   Genes: deo:CAY53_00880 or deo:CAY53_11675 or deo:CAY53_10320 or deo:CAY53_00350

5. 3-oxo-hexanoyl-[acyl-carrier protein] synthase (rxn38482_c), EC 2.3.1.179, 2.3.1.180, 2.3.1.41
   Butyryl-ACP + Malonyl-acyl-carrierprotein- <-> 3-Oxohexanoyl-[acp] + ACP + CO2  (cytosol)
   Genes: salu:DC74_5495 or dsf:UWK_00137 or deo:CAY53_11730 or deo:CAY53_10340 or aok:A3BBH6_12050 or deo:CAY53_03965 or deo:CAY53_11725 or deo:CAY53_00340 or deo:CAY53_03675

6. 3-Hydroxyhexanoyl-[Acyl-Carrier Protein] Reductase (rxn38484_c), EC 1.1.1.100, 2.3.1.85, 2.3.1.86
   NADP + D-3-Hydroxyhexanoyl-[acp] <-> NADPH + 3-Oxohexanoyl-[acp]  (cytosol)
   Genes: deo:CAY53_00880 or deo:CAY53_11675 or deo:CAY53_10320 or deo:CAY53_00350

7. 3-oxoacyl-[acyl-carrier-protein] synthase (rxn31276_c), EC 2.3.1.179, 2.3.1.180, 2.3.1.41
   Myristoyl-ACP + Malonyl-acyl-carrierprotein- <-> 3-oxohexadecanoyl-acp + CO2 + ACP  (cytosol)
   Genes: salu:DC74_5495 or dsf:UWK_00137 or deo:CAY53_11730 or deo:CAY53_10340 or aok:A3BBH6_12050 or deo:CAY53_03965 or deo:CAY53_11725 or deo:CAY53_00340 or deo:CAY53_03675

8. (3R)-3-Hydroxypalmitoyl-[acyl-carrier-protein]:NADP+ oxidoreductase (rxn31257_c), EC 1.1.1.100, 2.3.1.85, 2.3.1.86
   NADP + 2 H+ + R-3-hydroxypalmitoyl-acyl-carrierprotein- <-> NADPH + 3-oxohexadecanoyl-acp  (cytosol)
   Genes: deo:CAY53_00880 or deo:CAY53_11675 or deo:CAY53_10320 or deo:CAY53_00350

9. Beta-Ketoacyl-Acp Synthetase (rxn38490_c), EC 2.3.1.179, 2.3.1.180, 2.3.1.41
   Dodecanoyl-ACP + Malonyl-acyl-carrierprotein- <-> 3-oxotetradecanoyl-acp + CO2 + ACP  (cytosol)
   Genes: salu:DC74_5495 or dsf:UWK_00137 or deo:CAY53_11730 or deo:CAY53_10340 or aok:A3BBH6_12050 or deo:CAY53_03965 or deo:CAY53_11725 or deo:CAY53_00340 or deo:CAY53_03675

10. 3-Oxo-Meristoyl-[Acyl-Carrier Protein] Reductase (rxn38492_c), EC 1.1.1.100, 2.3.1.85, 2.3.1.86
   NADP + HMA <-> NADPH + 3-oxotetradecanoyl-acp  (cytosol)
   Genes: deo:CAY53_00880 or deo:CAY53_11675 or deo:CAY53_10320 or deo:CAY53_00350

11. 3-oxo-octanoyl-[acyl-carrier protein] synthase (rxn38485_c), EC 2.3.1.179, 2.3.1.180, 2.3.1.41
   Hexanoyl-ACP + H+ + Malonyl-acyl-carrierprotein- <-> 3-oxooctanoyl-acp + CO2 + ACP  (cytosol)
   Genes: salu:DC74_5495 or dsf:UWK_00137 or deo:CAY53_11730 or deo:CAY53_10340 or aok:A3BBH6_12050 or deo:CAY53_03965 or deo:CAY53_11725 or deo:CAY53_00340 or deo:CAY53_03675

12. (3R)-3-Hydroxyoctanoyl-[acyl-carrier-protein]:NADP+ oxidoreductase (rxn31256_c), EC 1.1.1.100, 2.3.1.85, 2.3.1.86
   NADP + (R)-3-Hydroxyoctanoyl-[acyl-carrier protein] <-> NADPH + H+ + 3-oxooctanoyl-acp  (cytosol)
   Genes: deo:CAY53_00880 or deo:CAY53_11675 or deo:CAY53_10320 or deo:CAY53_00350

13. Acetoacetyl-[Acyl-Carrier Protein] Synthase (rxn37965_c), EC 2.3.1.179, 2.3.1.180, 2.3.1.41
   Acetyl-ACP + Malonyl-acyl-carrierprotein- <-> Acetoacetyl-ACP + CO2 + ACP  (cytosol)
   Genes: salu:DC74_5495 or dsf:UWK_00137 or deo:CAY53_11730 or deo:CAY53_10340 or aok:A3BBH6_12050 or deo:CAY53_03965 or deo:CAY53_11725 or deo:CAY53_00340 or deo:CAY53_03675

14. (3R)-3-Hydroxybutanoyl-[acyl-carrier protein]:NADP+ oxidoreductase (rxn31254_c), EC 1.1.1.100, 2.3.1.85, 2.3.1.86
   NADP + (R)-3-Hydroxybutanoyl-[acyl-carrier protein] <-> NADPH + Acetoacetyl-ACP  (cytosol)
   Genes: deo:CAY53_00880 or deo:CAY53_11675 or deo:CAY53_10320 or deo:CAY53_00350

15. 3-oxo-dodecanoyl-[acyl-carrier protein] synthase (rxn38487_c), EC 2.3.1.179, 2.3.1.180, 2.3.1.41
   Decanoyl-ACP + Malonyl-acyl-carrierprotein- <-> 3-oxododecanoyl-acp + CO2 + ACP  (cytosol)
   Genes: salu:DC74_5495 or dsf:UWK_00137 or deo:CAY53_11730 or deo:CAY53_10340 or aok:A3BBH6_12050 or deo:CAY53_03965 or deo:CAY53_11725 or deo:CAY53_00340 or deo:CAY53_03675

16. 3-Oxo-Dodecanoyl-[Acyl-Carrier Protein] Reductase (rxn38489_c), EC 1.1.1.100, 2.3.1.85, 2.3.1.86
   NADP + D-3-Hydroxydodecanoyl-[acp] <-> NADPH + 3-oxododecanoyl-acp  (cytosol)
   Genes: deo:CAY53_00880 or deo:CAY53_11675 or deo:CAY53_10320 or deo:CAY53_00350

17. 3-Oxoacyl-[Acyl-Carrier-Protein] Synthase Homolog (rxn30096_c), EC 2.3.1.-, 2.3.1.179, 2.3.1.41
   hexadecanoyl-acp + H+ + Malonyl-acyl-carrierprotein- <-> 3-Oxostearoyl-[acp] + CO2 + ACP  (cytosol)
   Genes: salu:DC74_5495 or dsf:UWK_00137 or deo:CAY53_11730 or deo:CAY53_10340 or aok:A3BBH6_12050 or deo:CAY53_03965 or deo:CAY53_11725 or deo:CAY53_00340 or deo:CAY53_03675

18. FabD (rxn30156_c), EC 2.3.1.39, 2.3.1.85, 2.3.1.86
   Malonyl-CoA + H+ + ACP <-> CoA + Malonyl-acyl-carrierprotein-  (cytosol)
   Genes: deo:CAY53_04685

19. Fatty-Acyl-Acp Hydrolase (N-C8:0) (rxn34727_c), EC 3.1.2.-, 3.1.2.14
   H2O + Octanoyl-ACP <-> octanoate + H+ + ACP  (cytosol)
   Genes: bfm:BP422_17875

20. Fatty-Acyl-Acp Hydrolase (N-C10:0) (rxn34719_c), EC 3.1.2.-, 3.1.2.14
   H2O + Decanoyl-ACP <-> Decanoate + H+ + ACP  (cytosol)
   Genes: bfm:BP422_17875

21. 3.1.2.21-RXN (rxn37968_c), EC 3.1.2.14
   H2O + Dodecanoyl-ACP <-> ddca + H+ + ACP  (cytosol)
   Genes: bfm:BP422_17875

22. Trans Oct-2-Enoyl-[Acp] Reductase (rxn25746_c), EC 1.3.1.9, 2.3.1.86
   NAD + Octanoyl-ACP <-> NADH + H+ + (2E)-Octenoyl-[acp]  (cytosol)
   Genes: deo:CAY53_08345

23. Fatty-Acid Synthase (rxn31322_c), EC 2.3.1.85, 2.3.1.86, 4.2.1.58
   D-3-Hydroxyhexanoyl-[acp] <-> (2E)-Hexenoyl-[acp] + H2O  (cytosol)
   Genes: deo:CAY53_10315 or deo:CAY53_11710 or deu:DBW_1765 or deo:CAY53_09150

24. Enoyl-[Acyl-Carrier-Protein] Reductase (Nadph) (N-C6:0) (rxn34717_c), EC 1.3.1.10, 1.3.1.39, 2.3.1.85
   NADPH + H+ + (2E)-Hexenoyl-[acp] <-> NADP + Hexanoyl-ACP  (cytosol)
   Genes: deo:CAY53_08345

25. Trans Hex-2-Enoyl-[Acp]-Reductase (rxn25745_c), EC 1.3.1.9, 2.3.1.86
   NAD + Hexanoyl-ACP <-> NADH + H+ + (2E)-Hexenoyl-[acp]  (cytosol)
   Genes: deo:CAY53_08345

26. Fatty-Acid Synthase (rxn31324_c), EC 2.3.1.85, 2.3.1.86, 4.2.1.58
   (R)-3-Hydroxydecanoyl-[acyl-carrier protein] <-> (2E)-Decenoyl-[acp] + H2O + H+  (cytosol)
   Genes: deo:CAY53_10315 or deo:CAY53_11710 or deu:DBW_1765 or deo:CAY53_09150

27. 2enoyl-acp reductase (c10:0) (rxn31272_c), EC 1.3.1.9, 2.3.1.86
   NAD + Decanoyl-ACP <-> NADH + 2 H+ + (2E)-Decenoyl-[acp]  (cytosol)
   Genes: deo:CAY53_08345

28. Enoyl-[Acyl-Carrier-Protein] Reductase (Nadph) (N-C10:0) (rxn34709_c), EC 1.3.1.10, 2.3.1.85
   NADPH + 2 H+ + (2E)-Decenoyl-[acp] <-> NADP + Decanoyl-ACP  (cytosol)
   Genes: deo:CAY53_08345

29. Crotonoyl-[Acyl-Carrier-Protein] Hydratase (rxn31321_c), EC 4.2.1.58
   (R)-3-Hydroxybutanoyl-[acyl-carrier protein] <-> But-2-enoyl-[acyl-carrier protein] + H2O  (cytosol)
   Genes: deo:CAY53_10315 or deo:CAY53_11710 or deu:DBW_1765 or deo:CAY53_09150

30. 2enoyl-acp reductase (c4:0) (rxn31253_c), EC 1.3.1.9, 2.3.1.86
   NAD + Butyryl-ACP <-> NADH + 2 H+ + But-2-enoyl-[acyl-carrier protein]  (cytosol)
   Genes: deo:CAY53_08345

31. Enoyl-[Acyl-Carrier-Protein] Reductase (Nadph) (N-C4:0) (rxn34716_c), EC 1.3.1.10
   NADPH + 2 H+ + But-2-enoyl-[acyl-carrier protein] <-> NADP + Butyryl-ACP  (cytosol)
   Genes: deo:CAY53_08345

32. Fatty-Acid Synthase (rxn31325_c), EC 2.3.1.85, 2.3.1.86, 4.2.1.58
   D-3-Hydroxydodecanoyl-[acp] <-> (2E)-Dodecenoyl-[acp] + H2O  (cytosol)
   Genes: deo:CAY53_10315 or deo:CAY53_11710 or deu:DBW_1765 or deo:CAY53_09150

33. Trans Dodec-2-Enoyl-[Acp] Reductase (rxn25749_c), EC 1.3.1.9, 2.3.1.86
   NAD + Dodecanoyl-ACP <-> NADH + 2 H+ + (2E)-Dodecenoyl-[acp]  (cytosol)
   Genes: deo:CAY53_08345

34. Enoyl-[Acyl-Carrier-Protein] Reductase (Nadph) (N-C12:0) (rxn34710_c), EC 1.3.1.10, 1.3.1.39, 2.3.1.85
   NADPH + 2 H+ + (2E)-Dodecenoyl-[acp] <-> NADP + Dodecanoyl-ACP  (cytosol)
   Genes: deo:CAY53_08345

35. Fatty-Acid Synthase (rxn31326_c), EC 2.3.1.85, 2.3.1.86, 4.2.1.59
   HMA <-> (2E)-Tetradecenoyl-[acp] + H2O  (cytosol)
   Genes: deo:CAY53_10315 or deo:CAY53_11710 or deu:DBW_1765 or deo:CAY53_09150

36. C-acyltransferase(decarboxylating, oxoacyl- and enoyl-reducing) (rxn31275_c), EC 1.3.1.9, 2.3.1.86
   NAD + Myristoyl-ACP <-> NADH + 2 H+ + (2E)-Tetradecenoyl-[acp]  (cytosol)
   Genes: deo:CAY53_08345

37. C-acyltransferase(decarboxylating, oxoacyl- and enoyl-reducing and (rxn30116_c), EC 1.3.1.10, 2.3.1.85
   NADP + Myristoyl-ACP <-> NADPH + 2 H+ + (2E)-Tetradecenoyl-[acp]  (cytosol)
   Genes: deo:CAY53_08345

38. Fatty-Acid Synthase (rxn31327_c), EC 2.3.1.85, 2.3.1.86, 4.2.1.61
   R-3-hydroxypalmitoyl-acyl-carrierprotein- + 2 H+ <-> (2E)-Hexadecenoyl-[acp] + H2O  (cytosol)
   Genes: deo:CAY53_10315 or deo:CAY53_11710 or deu:DBW_1765 or deo:CAY53_09150

39. Hexadecanoyl-[Acyl-Carrier Protein:Malonyl-Coa (rxn31887_c), EC 1.3.1.10, 2.3.1.85
   NADPH + H+ + (2E)-Hexadecenoyl-[acp] <-> NADP + hexadecanoyl-acp  (cytosol)
   Genes: deo:CAY53_08345

40. 2enoyl-acp reductase (c16:0) (rxn31277_c), EC 1.3.1.9, 2.3.1.86
   NAD + hexadecanoyl-acp <-> NADH + H+ + (2E)-Hexadecenoyl-[acp]  (cytosol)
   Genes: deo:CAY53_08345

41. Acyl-Coenzyme A Ligase (rxn37337_c), EC 6.2.1.3
   Palmitate + ATP + CoA -> Palmitoyl-CoA + PPi + AMP + H+  (cytosol)
   Genes: bgd:bgla_1g32660 or deo:CAY53_08140

Genes: deo:CAY53_10315, deo:CAY53_11710, deu:DBW_1765, deo:CAY53_09150, salu:DC74_5495, dsf:UWK_00137, deo:CAY53_11730, deo:CAY53_10340, aok:A3BBH6_12050, deo:CAY53_03965, deo:CAY53_11725, deo:CAY53_00340, deo:CAY53_03675, deo:CAY53_00880, deo:CAY53_11675, deo:CAY53_10320, deo:CAY53_00350, deo:CAY53_08345, deo:CAY53_04685, bgd:bgla_1g32660, deo:CAY53_08140, bfm:BP422_17875